Organism: Qipengyuania aquimaris. Proteins placed by automatic annotation (unreviewed entries).

Sub-pathway: L-homocysteine from S-adenosyl-L-homocysteine
Step 1 of 1: adenosylhomocysteinase (EC 3.13.2.1). Genes: ahcY (GRI34_06015, A0A6I4TN69)
  S-adenosyl-L-homocysteine + H2O = L-homocysteine + adenosine [RHEA:21708]

Pathway: L-homocysteine biosynthesis (amino-acid biosynthesis) in Qipengyuania aquimaris.
